Organism: Histoplasma capsulatum G186AR. Proteins placed by automatic annotation (unreviewed entries).

Sub-pathway: malonyl-CoA from acetyl-CoA
Step 1 of 1: biotin carboxylase (EC 6.3.4.14); acetyl-CoA carboxylase (EC 6.4.1.2). Genes: HCBG_04554 (C0NM24)
  N(6)-biotinyl-L-lysyl-[protein] + hydrogencarbonate + ATP = N(6)-carboxybiotinyl-L-lysyl-[protein] + ADP + phosphate + H(+) [RHEA:13501]
  hydrogencarbonate + acetyl-CoA + ATP = malonyl-CoA + ADP + phosphate + H(+) [RHEA:11308]

Pathway: malonyl-CoA biosynthesis (lipid metabolism) in Histoplasma capsulatum G186AR.
